Archaeosine-tRNA biosynthesis in Halorubrum halodurans

Class: tRNA modification. Proteins placed by automatic annotation (unreviewed entries).

Member: tRNA-guanine(15) transglycosylase (EC 2.4.2.48). Genes: tgtA (DJ70_10295, A0A256IIS7)
  guanosine(15) in tRNA + 7-cyano-7-carbaguanine = 7-cyano-7-carbaguanosine(15) in tRNA + guanine [RHEA:43164]
Other members. Genes: DJ70_12125 (A0A256IFU2)
